L-aspartate degradation II

Organism: Sphagnum fallax
Source: SfallaxCyc enzyme list, placed on PMN pathways by enzyme name (computationally predicted pathway/genome database)

Identifier: MALATE-ASPARTATE-SHUTTLE-PWY
Pathway class: Generation of Precursor Metabolites and Energy
Evidence in the reference record: computational

Summary (from the reference record of this pathway):
In this eukaryotic route of aspartate degradation, aspartate is converted to malate as part of the reversible malate-aspartate shuttle. This pathway spans the mitochondrial and cytoplasmic spaces, transferring reducing equivalents across the mitochondrial membrane. It is one of several shuttle mechanisms used to transfer electrons from cytosolic NADH produced by glycolysis into the mitochondrion, because NADH itself cannot cross the inner mitochondrial membrane. Inside the mitochondrion, NADH can be oxidized by the electron transport chain to produce ATP.

In the cytosolic reactions of this shuttle shown here, oxaloacetate produced by transamination of aspartate is reduced to malate by electrons from NADH. Malate is transported into the mitochondrial matrix via the malate-α-ketoglutarate carrier. There, malate is oxidized by NAD+ back to oxaloacetate, forming NADH. Mitochondrial oxaloacetate (which also does not readily cross the inner mitochondrial membrane) is transaminated to aspartate, which can be transported back to the cytosol via the glutamate-aspartate carrier. In the cytosol, oxaloacetate is regenerated by transamination of aspartate. Because this shuttle is reversible, electrons from NADH are brought into the mitochondrion when the NADH/NAD+ ratio is higher in the cytosol than in the mitochondrial matrix. The malate-aspartate shuttle yields approximately 3 molecules of ATP per molecule of cytosolic NADH [Voet04].

In mammals, this shuttle is found in liver, heart and kidney. The malate-aspartate shuttle may be present in fungi [PMID 14622413]. In plants, however, a malate/oxaloacetate shuttle has been described [PMID 14671011].

In another route of aspartate degradation in eukaryotes and prokaryotes, aspartate is converted to the corresponding keto acid, oxaloacetate (a TCA cycle I (prokaryotic) intermediate), by the transamination reaction shown here (see pathway L-aspartate degradation I). This reversible reaction also biosynthesizes aspartate (see pathway L-aspartate biosynthesis). In addition, aspartate is a precursor for many other compounds including lysine, threonine, methionine and NAD+ (see aspartate superpathway and pathway L-aspartate biosynthesis). In mammals and most land vertebrates, aspartate can also be degraded by entering the urea cycle at the point of citrulline, and is ultimately converted to fumarate (see pathway urea cycle). In prokaryotes, aspartate can be degraded to fumarate by aspartate ammonia-lyase (see pathway L-glutamate degradation II).

Reactions in order:
1. L-aspartate + 2-oxoglutarate <=> oxaloacetate + L-glutamate (EC 2.6.1.1; ASPAMINOTRANS-RXN)
   enzyme: aspartate transaminase, encoded by Sphfalx05G098700, Sphfalx05G143100, Sphfalx02G100200, Sphfalx05G011000
2. oxaloacetate + NADH + H+ <=> (S)-malate + NAD+ (EC 1.1.1.37; MALATE-DEH-RXN)
   enzyme: malate dehydrogenase, encoded by Sphfalx05G079200, Sphfalx05G100000, Sphfalx01G055200, Sphfalx13G082300, Sphfalx01G072800, Sphfalx07G031300, Sphfalx07G031400, Sphfalx07G041200, Sphfalx16G080600, Sphfalx02G097700, Sphfalx08G141700, Sphfalx09G029900, Sphfalx03G097900, Sphfalx12G013100, Sphfalx12G028300, Sphfalx06G014500

Genes (20): Sphfalx05G098700, Sphfalx05G143100, Sphfalx02G100200, Sphfalx05G011000, Sphfalx05G079200, Sphfalx05G100000, Sphfalx01G055200, Sphfalx13G082300, Sphfalx01G072800, Sphfalx07G031300, Sphfalx07G031400, Sphfalx07G041200, Sphfalx16G080600, Sphfalx02G097700, Sphfalx08G141700, Sphfalx09G029900, Sphfalx03G097900, Sphfalx12G013100, Sphfalx12G028300, Sphfalx06G014500
